One subsystem of ecModel_batch_improved (Yeast-Species-GEMs, ec_Lachancea_thermotolerans_GEM), a genome-scale metabolic model of Lachancea thermotolerans: 90 reactions and 10 genes.

- 3-oxooctadecanoyl-CoA + CoA => acetyl-CoA + palmitoyl-CoA in the peroxisome. acetyl-CoA C-acyltransferase (palmitoyl-CoA) (EC 2.3.1.16), encoded by C5DH19_LACTC.
- oxygen + palmitoyl-CoA => hexadec-2-enoyl-CoA + hydrogen peroxide in the peroxisome. acyl-CoA oxidase (hexadecanoyl-CoA) (EC 1.3.3.6), encoded by C5DLM7_LACTC.
- H2O + palmitoyl-CoA => CoA + H+ + palmitate in the peroxisome. peroxisomal acyl-CoA thioesterase (EC 3.1.2.2), encoded by C5DCA5_LACTC.
- 3-oxohexacosanoyl-CoA + CoA => acetyl-CoA + tetracosanoyl-CoA in the peroxisome. acetyl-CoA C-acyltransferase (tetracosanoyl-CoA) (EC 2.3.1.16), encoded by C5DH19_LACTC.
- oxygen + tetracosanoyl-CoA => hydrogen peroxide + trans-tetracos-2-enoyl-CoA in the peroxisome. acyl-CoA oxidase (tetracosanoyl-CoA) (EC 1.3.3.6), encoded by C5DLM7_LACTC.
- 3-oxopalmitoyl-CoA + CoA => acetyl-CoA + myristoyl-CoA in the peroxisome. acetyl-CoA C-acyltransferase (myristoyl-CoA) (EC 2.3.1.16), encoded by C5DH19_LACTC.
- myristoyl-CoA + oxygen => hydrogen peroxide + trans-tetradec-2-enoyl-CoA in the peroxisome. acyl-CoA oxidase (tetradecanoyl-CoA) (EC 1.3.3.6), encoded by C5DLM7_LACTC.
- H2O + myristoyl-CoA => CoA + H+ + myristate in the peroxisome. peroxisomal acyl-CoA thioesterase (EC 3.1.2.2), encoded by C5DCA5_LACTC.
- 3-oxotetradecanoyl-CoA + CoA => acetyl-CoA + lauroyl-CoA in the peroxisome. acetyl-CoA C-acyltransferase (lauroyl-CoA) (EC 2.3.1.16), encoded by C5DH19_LACTC.
- lauroyl-CoA + oxygen => hydrogen peroxide + trans-dodec-2-enoyl-CoA in the peroxisome. acyl-CoA oxidase (dodecanoyl-CoA) (EC 1.3.3.6), encoded by C5DLM7_LACTC.
- H2O + lauroyl-CoA => CoA + H+ + laurate in the peroxisome. peroxisomal acyl-CoA thioesterase (EC 3.1.2.2), encoded by C5DCA5_LACTC.
- 3-oxodecanoyl-CoA + CoA => acetyl-CoA + octanoyl-CoA in the peroxisome. acetyl-CoA C-acyltransferase (octanoyl-CoA) (EC 2.3.1.16), encoded by C5DH19_LACTC.
- H2O + octanoyl-CoA => CoA + H+ + octanoate in the peroxisome. peroxisomal acyl-CoA thioesterase (EC 3.1.2.2), encoded by C5DCA5_LACTC.
- octanoyl-CoA + oxygen => hydrogen peroxide + trans-oct-2-enoyl-CoA in the peroxisome. acyl-CoA oxidase (octanoyl-CoA) (EC 1.3.3.6), encoded by C5DLM7_LACTC.
- 3-oxolauroyl-CoA + CoA => acetyl-CoA + decanoyl-CoA in the peroxisome. acetyl-CoA C-acyltransferase (decanoyl-CoA) (EC 2.3.1.16), encoded by C5DH19_LACTC.
- decanoyl-CoA + oxygen => hydrogen peroxide + trans-dec-2-enoyl-CoA in the peroxisome. acyl-CoA oxidase (decanoyl-CoA) (EC 1.3.3.6), encoded by C5DLM7_LACTC.
- decanoyl-CoA + H2O => CoA + decanoate + H+ in the peroxisome. peroxisomal acyl-CoA thioesterase (EC 3.1.2.2), encoded by C5DCA5_LACTC.
- hexacosanoyl-CoA + oxygen => hydrogen peroxide + trans-hexacos-2-enoyl-CoA in the peroxisome. acyl-CoA oxidase (hexacosanoyl-CoA) (EC 1.3.3.6), encoded by C5DLM7_LACTC.
- H+ + NADPH + acetoacetyl-ACP => NADP(+) + 3-hydroxybutanoyl-ACP in the mitochondrion. 3-oxoacyl-ACP reductase (3-hydroxybutanoyl-ACP) (EC 1.1.1.100), encoded by C5DGU8_LACTC.
- H+ + NADPH + 3-oxo-hexanoyl-ACP => NADP(+) + 3-hydroxyhexanoyl-ACP in the mitochondrion. 3-oxoacyl-ACP reductase (3-hydroxyhexanoyl-ACP) (EC 1.1.1.100), encoded by C5DGU8_LACTC.
- H+ + NADPH + 3-oxo-octanoyl-ACP => NADP(+) + 3-hydroxyoctanoyl-ACP in the mitochondrion. 3-oxoacyl-ACP reductase (3-hydroxyoctanoyl-ACP) (EC 1.1.1.100), encoded by C5DGU8_LACTC.
- H2O + palmitoleoyl-CoA(4-) => CoA + H+ + palmitoleate in the peroxisome. peroxisomal acyl-CoA thioesterase (16:1) (EC 3.1.2.2), encoded by C5DCA5_LACTC.
- H2O + oleoyl-CoA => CoA + H+ + oleate in the peroxisome. peroxisomal acyl-CoA thioesterase (18:1) (EC 3.1.2.2), encoded by C5DCA5_LACTC.
- oxygen + palmitoleoyl-CoA(4-) => hydrogen peroxide + trans-2,cis-9-hexadecadienoyl-CoA in the peroxisome. acyl-CoA oxidase (palmitoleoyl-CoA) (EC 1.3.3.6), encoded by C5DLM7_LACTC.
- oleoyl-CoA + oxygen => hydrogen peroxide + trans-2,cis-9-octadecadienoyl-CoA in the peroxisome. acyl-CoA oxidase (oleoyl-CoA) (EC 1.3.3.6), encoded by C5DLM7_LACTC.
- CoA + acetoacetyl-CoA => 2 acetyl-CoA in the peroxisome. acetyl-CoA C-acyltransferase (acetyl-CoA) (EC 2.3.1.16), encoded by C5DH19_LACTC.
- CoA + 3-oxohexanoyl-CoA => acetyl-CoA + butanoyl-CoA in the peroxisome. acetyl-CoA C-acyltransferase (butanoyl-CoA) (EC 2.3.1.16), encoded by C5DH19_LACTC.
- H2O + butanoyl-CoA => CoA + H+ + butyrate in the peroxisome. peroxisomal acyl-CoA thioesterase (4:0) (EC 3.1.2.2), encoded by C5DCA5_LACTC.
- oxygen + butanoyl-CoA => hydrogen peroxide + but-2-enoyl-CoA in the peroxisome. acyl-CoA oxidase (butanoyl-CoA) (EC 1.3.3.6), encoded by C5DLM7_LACTC.
- CoA + 3-oxooctanoyl-CoA => acetyl-CoA + hexanoyl-CoA in the peroxisome. acetyl-CoA C-acyltransferase (hexanoyl-CoA) (EC 2.3.1.16), encoded by C5DH19_LACTC.
- H2O + hexanoyl-CoA => CoA + H+ + hexanoate in the peroxisome. peroxisomal acyl-CoA thioesterase (6:0) (EC 3.1.2.2), encoded by C5DCA5_LACTC.
- oxygen + hexanoyl-CoA => hydrogen peroxide + trans-hex-2-enoyl-CoA in the peroxisome. acyl-CoA oxidase (hexanoyl-CoA) (EC 1.3.3.6), encoded by C5DLM7_LACTC.
- CoA + 3-oxoicosanoyl-CoA => acetyl-CoA + stearoyl-CoA in the peroxisome. acetyl-CoA C-acyltransferase (stearoyl-CoA) (EC 2.3.1.16), encoded by C5DH19_LACTC.
- oxygen + stearoyl-CoA => hydrogen peroxide + trans-octadec-2-enoyl-CoA in the peroxisome. acyl-CoA oxidase (octadecanoyl-CoA) (EC 1.3.3.6), encoded by C5DLM7_LACTC.
- H2O + stearoyl-CoA => CoA + H+ + stearate in the peroxisome. peroxisomal acyl-CoA thioesterase (EC 3.1.2.2), encoded by C5DCA5_LACTC.
- CoA + 3-oxodocosanoyl-CoA => acetyl-CoA + icosanoyl-CoA in the peroxisome. acetyl-CoA C-acyltransferase (icosanoyl-CoA) (EC 2.3.1.16), encoded by C5DH19_LACTC.
- oxygen + icosanoyl-CoA => hydrogen peroxide + trans-icos-2-enoyl-CoA in the peroxisome. acyl-CoA oxidase (icosanoyl-CoA) (EC 1.3.3.6), encoded by C5DLM7_LACTC.
- CoA + 3-oxotetracosanoyl-CoA => acetyl-CoA + docosanoyl-CoA in the peroxisome. acetyl-CoA C-acyltransferase (docosanoyl-CoA) (EC 2.3.1.16), encoded by C5DH19_LACTC.
- oxygen + docosanoyl-CoA => hydrogen peroxide + trans-docos-2-enoyl-CoA in the peroxisome. acyl-CoA oxidase (docosanoyl-CoA) (EC 1.3.3.6), encoded by C5DLM7_LACTC.
- CoA + 3-oxo-cis-hexadec-9-enoyl-CoA => acetyl-CoA + cis-tetradec-7-enoyl-CoA in the peroxisome. acetyl-CoA C-acyltransferase (cis-tetradec-7-enoyl-CoA) (EC 2.3.1.16), encoded by C5DH19_LACTC.
- oxygen + cis-tetradec-7-enoyl-CoA => hydrogen peroxide + trans-2,cis-7-tetradecadienoyl-CoA in the peroxisome. acyl-CoA oxidase (cis-tetradec-7-enoyl-CoA) (EC 1.3.3.6), encoded by C5DLM7_LACTC.
- CoA + 3-oxo-cis-tetradec-7-enoyl-CoA => acetyl-CoA + cis-dodec-5-enoyl-CoA in the peroxisome. acetyl-CoA C-acyltransferase (cis-dodec-5-enoyl-CoA) (EC 2.3.1.16), encoded by C5DH19_LACTC.
- oxygen + cis-dodec-5-enoyl-CoA => hydrogen peroxide + trans-2,cis-5-dodecadienoyl-CoA in the peroxisome. acyl-CoA oxidase (cis-dodec-5-enoyl-CoA) (EC 1.3.3.6), encoded by C5DLM7_LACTC.
- CoA + 3-oxo-cis-dodec-5-enoyl-CoA => acetyl-CoA + cis-dec-3-enoyl-CoA in the peroxisome. acetyl-CoA C-acyltransferase (cis-dec-3-enoyl-CoA) (EC 2.3.1.16), encoded by C5DH19_LACTC.
- CoA + 3-oxo-cis-octadec-9-enoyl-CoA => acetyl-CoA + cis-hexadec-7-enoyl-CoA in the peroxisome. acetyl-CoA C-acyltransferase (cis-hexadec-7-enoyl-CoA) (EC 2.3.1.16), encoded by C5DH19_LACTC.
- oxygen + cis-hexadec-7-enoyl-CoA => hydrogen peroxide + trans-2,cis-7-hexadecadienoyl-CoA in the peroxisome. acyl-CoA oxidase (cis-hexadec-7-enoyl-CoA) (EC 1.3.3.6), encoded by C5DLM7_LACTC.
- CoA + 3-oxo-cis-hexadec-7-enoyl-CoA => acetyl-CoA + cis-tetradec-5-enoyl-CoA in the peroxisome. acetyl-CoA C-acyltransferase (cis-tetradec-5-enoyl-CoA) (EC 2.3.1.16), encoded by C5DH19_LACTC.
- oxygen + cis-tetradec-5-enoyl-CoA => hydrogen peroxide + trans-2,cis-5-tetradecadienoyl-CoA in the peroxisome. acyl-CoA oxidase (cis-tetradec-5-enoyl-CoA) (EC 1.3.3.6), encoded by C5DLM7_LACTC.
- CoA + 3-oxo-cis-tetradec-5-enoyl-CoA => acetyl-CoA + cis-dodec-3-enoyl-CoA in the peroxisome. acetyl-CoA C-acyltransferase (cis-dodec-3-enoyl-CoA) (EC 2.3.1.16), encoded by C5DH19_LACTC.
- H+ [endoplasmic reticulum membrane] + 3-oxotetradecanoyl-CoA [endoplasmic reticulum membrane] + NADPH [endoplasmic reticulum membrane] + 2.3641e-06 prot_C5DIE6 [cytoplasm] => NADP(+) [endoplasmic reticulum membrane] + (S)-3-hydroxytetradecanoyl-CoA [endoplasmic reticulum membrane]. B-ketoacyl-CoA reductase ((S)-3-hydroxytetradecanoyl-CoA) (No1), encoded by C5DIE6_LACTC.
- (S)-3-hydroxytetradecanoyl-CoA [endoplasmic reticulum membrane] + 1.382e-10 prot_C5DG93 [cytoplasm] => H2O [endoplasmic reticulum membrane] + trans-tetradec-2-enoyl-CoA [endoplasmic reticulum membrane]. B-hydroxyacyl-CoA dehydratase (trans-tetradec-2-enoyl-CoA) (No1), encoded by C5DG93_LACTC.
- H+ + NADPH + trans-tetradec-2-enoyl-CoA => myristoyl-CoA + NADP(+) in the endoplasmic reticulum membrane. trans-2-enoyl-CoA reductase (n-C14:0CoA) (EC 1.3.1.93), encoded by C5DIX6_LACTC.
- H2O [endoplasmic reticulum membrane] + trans-tetradec-2-enoyl-CoA [endoplasmic reticulum membrane] + 1.382e-10 prot_C5DG93 [cytoplasm] => (S)-3-hydroxytetradecanoyl-CoA [endoplasmic reticulum membrane]. B-hydroxyacyl-CoA dehydratase (trans-tetradec-2-enoyl-CoA) (reversible) (No1), encoded by C5DG93_LACTC.
- H+ [endoplasmic reticulum membrane] + 3-oxopalmitoyl-CoA [endoplasmic reticulum membrane] + NADPH [endoplasmic reticulum membrane] + 2.3641e-06 prot_C5DIE6 [cytoplasm] => NADP(+) [endoplasmic reticulum membrane] + (S)-3-hydroxypalmitoyl-CoA [endoplasmic reticulum membrane]. B-ketoacyl-CoA reductase ((S)-3-hydroxypalmitoyl-CoA) (No1), encoded by C5DIE6_LACTC.
- (S)-3-hydroxypalmitoyl-CoA [endoplasmic reticulum membrane] + 1.382e-10 prot_C5DG93 [cytoplasm] => H2O [endoplasmic reticulum membrane] + trans-hexadec-2-enoyl-CoA [endoplasmic reticulum membrane]. B-hydroxyacyl-CoA dehydratase (trans-hexadec-2-enoyl-CoA) (No1), encoded by C5DG93_LACTC.
- H+ + NADPH + trans-hexadec-2-enoyl-CoA => palmitoyl-CoA + NADP(+) in the endoplasmic reticulum membrane. trans-2-enoyl-CoA reductase (n-C16:0CoA) (EC 1.3.1.93), encoded by C5DIX6_LACTC.
- malonyl-CoA [endoplasmic reticulum membrane] + H+ [endoplasmic reticulum membrane] + palmitoyl-CoA [endoplasmic reticulum membrane] + 3.8052e-05 prot_C5DKD4 [cytoplasm] => CO2 [endoplasmic reticulum membrane] + CoA [endoplasmic reticulum membrane] + 3-oxooctadecanoyl-CoA [endoplasmic reticulum membrane]. elongase II (3-oxooctadecanoyl-CoA) (No1), encoded by C5DKD4_LACTC.
- H+ [endoplasmic reticulum membrane] + 3-oxooctadecanoyl-CoA [endoplasmic reticulum membrane] + NADPH [endoplasmic reticulum membrane] + 2.3641e-06 prot_C5DIE6 [cytoplasm] => NADP(+) [endoplasmic reticulum membrane] + 3-hydroxyoctadecanoyl-CoA [endoplasmic reticulum membrane]. B-ketoacyl-CoA reductase (3-hydroxyoctadecanoyl-CoA) (No1), encoded by C5DIE6_LACTC.
- 3-hydroxyoctadecanoyl-CoA [endoplasmic reticulum membrane] + 1.382e-10 prot_C5DG93 [cytoplasm] => H2O [endoplasmic reticulum membrane] + trans-octadec-2-enoyl-CoA [endoplasmic reticulum membrane]. B-hydroxyacyl-CoA dehydratase (trans-octadec-2-enoyl-CoA) (No1), encoded by C5DG93_LACTC.
- H+ + NADPH + trans-octadec-2-enoyl-CoA => stearoyl-CoA + NADP(+) in the endoplasmic reticulum membrane. trans-2-enoyl-CoA reductase (n-C18:0CoA) (EC 1.3.1.93), encoded by C5DIX6_LACTC.
- malonyl-CoA + H+ + stearoyl-CoA => pmet_r_2157 in the endoplasmic reticulum membrane. elongase II or III (3-oxoicosanoyl-CoA) (arm), encoded by C5DKD4_LACTC or C5DFA8_LACTC.
- 3.8052e-05 prot_C5DKD4 [cytoplasm] + pmet_r_2157 [endoplasmic reticulum membrane] => CO2 [endoplasmic reticulum membrane] + CoA [endoplasmic reticulum membrane] + 3-oxoicosanoyl-CoA [endoplasmic reticulum membrane]. elongase II or III (3-oxoicosanoyl-CoA) (No1), encoded by C5DKD4_LACTC.
- H+ [endoplasmic reticulum membrane] + 3-oxoicosanoyl-CoA [endoplasmic reticulum membrane] + NADPH [endoplasmic reticulum membrane] + 2.3641e-06 prot_C5DIE6 [cytoplasm] => NADP(+) [endoplasmic reticulum membrane] + 3-hydroxyicosanoyl-CoA [endoplasmic reticulum membrane]. B-ketoacyl-CoA reductase (3-hydroxyicosanoyl-CoA) (No1), encoded by C5DIE6_LACTC.
- 3-hydroxyicosanoyl-CoA [endoplasmic reticulum membrane] + 1.382e-10 prot_C5DG93 [cytoplasm] => H2O [endoplasmic reticulum membrane] + trans-icos-2-enoyl-CoA [endoplasmic reticulum membrane]. B-hydroxyacyl-CoA dehydratase (trans-icos-2-enoyl-CoA) (No1), encoded by C5DG93_LACTC.
- H+ + NADPH + trans-icos-2-enoyl-CoA => icosanoyl-CoA + NADP(+) in the endoplasmic reticulum membrane. trans-2-enoyl-CoA reductase (n-C20:0CoA) (EC 1.3.1.93), encoded by C5DIX6_LACTC.
- malonyl-CoA + H+ + icosanoyl-CoA => pmet_r_2158 in the endoplasmic reticulum membrane. elongase II or III (3-oxodocosanoyl-CoA) (arm), encoded by C5DKD4_LACTC or C5DFA8_LACTC.
- 3.8052e-05 prot_C5DKD4 [cytoplasm] + pmet_r_2158 [endoplasmic reticulum membrane] => CO2 [endoplasmic reticulum membrane] + CoA [endoplasmic reticulum membrane] + 3-oxodocosanoyl-CoA [endoplasmic reticulum membrane]. elongase II or III (3-oxodocosanoyl-CoA) (No1), encoded by C5DKD4_LACTC.
- H+ [endoplasmic reticulum membrane] + 3-oxodocosanoyl-CoA [endoplasmic reticulum membrane] + NADPH [endoplasmic reticulum membrane] + 2.3641e-06 prot_C5DIE6 [cytoplasm] => NADP(+) [endoplasmic reticulum membrane] + 3-hydroxydocosanoyl-CoA [endoplasmic reticulum membrane]. B-ketoacyl-CoA reductase (3-hydroxydocosanoyl-CoA) (No1), encoded by C5DIE6_LACTC.
- 3-hydroxydocosanoyl-CoA [endoplasmic reticulum membrane] + 1.382e-10 prot_C5DG93 [cytoplasm] => H2O [endoplasmic reticulum membrane] + trans-docos-2-enoyl-CoA [endoplasmic reticulum membrane]. B-hydroxyacyl-CoA dehydratase (trans-docos-2-enoyl-CoA) (No1), encoded by C5DG93_LACTC.
- H+ + NADPH + trans-docos-2-enoyl-CoA => docosanoyl-CoA + NADP(+) in the endoplasmic reticulum membrane. trans-2-enoyl-CoA reductase (n-C22:0CoA) (EC 1.3.1.93), encoded by C5DIX6_LACTC.
- malonyl-CoA + H+ + docosanoyl-CoA => pmet_r_2159 in the endoplasmic reticulum membrane. elongase II or III (3-oxotetracosanoyl-CoA) (arm), encoded by C5DKD4_LACTC or C5DFA8_LACTC.
- 3.8052e-05 prot_C5DKD4 [cytoplasm] + pmet_r_2159 [endoplasmic reticulum membrane] => CO2 [endoplasmic reticulum membrane] + CoA [endoplasmic reticulum membrane] + 3-oxotetracosanoyl-CoA [endoplasmic reticulum membrane]. elongase II or III (3-oxotetracosanoyl-CoA) (No1), encoded by C5DKD4_LACTC.
- H+ [endoplasmic reticulum membrane] + 3-oxotetracosanoyl-CoA [endoplasmic reticulum membrane] + NADPH [endoplasmic reticulum membrane] + 2.3641e-06 prot_C5DIE6 [cytoplasm] => NADP(+) [endoplasmic reticulum membrane] + 3-hydroxytetracosanoyl-CoA [endoplasmic reticulum membrane]. B-ketoacyl-CoA reductase (3-hydroxytetracosanoyl-CoA) (No1), encoded by C5DIE6_LACTC.
- 3-hydroxytetracosanoyl-CoA [endoplasmic reticulum membrane] + 1.382e-10 prot_C5DG93 [cytoplasm] => H2O [endoplasmic reticulum membrane] + trans-tetracos-2-enoyl-CoA [endoplasmic reticulum membrane]. B-hydroxyacyl-CoA dehydratase (trans-tetracos-2-enoyl-CoA) (No1), encoded by C5DG93_LACTC.
- H+ + NADPH + trans-tetracos-2-enoyl-CoA => tetracosanoyl-CoA + NADP(+) in the endoplasmic reticulum membrane. trans-2-enoyl-CoA reductase (n-C24:0CoA) (EC 1.3.1.93), encoded by C5DIX6_LACTC.
- malonyl-CoA [endoplasmic reticulum membrane] + H+ [endoplasmic reticulum membrane] + tetracosanoyl-CoA [endoplasmic reticulum membrane] + 3.8052e-05 prot_C5DFA8 [cytoplasm] => CO2 [endoplasmic reticulum membrane] + CoA [endoplasmic reticulum membrane] + 3-oxohexacosanoyl-CoA [endoplasmic reticulum membrane]. elongase III (3-oxohexacosanoyl-CoA) (No1), encoded by C5DFA8_LACTC.
- H+ [endoplasmic reticulum membrane] + 3-oxohexacosanoyl-CoA [endoplasmic reticulum membrane] + NADPH [endoplasmic reticulum membrane] + 2.3641e-06 prot_C5DIE6 [cytoplasm] => NADP(+) [endoplasmic reticulum membrane] + (S)-3-hydroxyhexacosanoyl-CoA [endoplasmic reticulum membrane]. B-ketoacyl-CoA reductase ((S)-3-hydroxyhexacosanoyl-CoA) (No1), encoded by C5DIE6_LACTC.
- (S)-3-hydroxyhexacosanoyl-CoA [endoplasmic reticulum membrane] + 1.382e-10 prot_C5DG93 [cytoplasm] => H2O [endoplasmic reticulum membrane] + trans-hexacos-2-enoyl-CoA [endoplasmic reticulum membrane]. B-hydroxyacyl-CoA dehydratase (trans-hexacos-2-enoyl-CoA) (No1), encoded by C5DG93_LACTC.
- H+ + NADPH + trans-hexacos-2-enoyl-CoA => NADP(+) + hexacosanoyl-CoA in the endoplasmic reticulum membrane. trans-2-enoyl-CoA reductase (n-C26:0CoA) (EC 1.3.1.93), encoded by C5DIX6_LACTC.
- H2O [endoplasmic reticulum membrane] + trans-hexacos-2-enoyl-CoA [endoplasmic reticulum membrane] + 1.382e-10 prot_C5DG93 [cytoplasm] => (S)-3-hydroxyhexacosanoyl-CoA [endoplasmic reticulum membrane]. B-hydroxyacyl-CoA dehydratase (trans-hexacos-2-enoyl-CoA) (reversible) (No1), encoded by C5DG93_LACTC.
- H2O [endoplasmic reticulum membrane] + trans-tetracos-2-enoyl-CoA [endoplasmic reticulum membrane] + 1.382e-10 prot_C5DG93 [cytoplasm] => 3-hydroxytetracosanoyl-CoA [endoplasmic reticulum membrane]. B-hydroxyacyl-CoA dehydratase (trans-tetracos-2-enoyl-CoA) (reversible) (No1), encoded by C5DG93_LACTC.
- 3.8052e-05 prot_C5DFA8 [cytoplasm] + pmet_r_2159 [endoplasmic reticulum membrane] => CO2 [endoplasmic reticulum membrane] + CoA [endoplasmic reticulum membrane] + 3-oxotetracosanoyl-CoA [endoplasmic reticulum membrane]. elongase II or III (3-oxotetracosanoyl-CoA) (No2), encoded by C5DFA8_LACTC.
- H2O [endoplasmic reticulum membrane] + trans-docos-2-enoyl-CoA [endoplasmic reticulum membrane] + 1.382e-10 prot_C5DG93 [cytoplasm] => 3-hydroxydocosanoyl-CoA [endoplasmic reticulum membrane]. B-hydroxyacyl-CoA dehydratase (trans-docos-2-enoyl-CoA) (reversible) (No1), encoded by C5DG93_LACTC.
- 3.8052e-05 prot_C5DFA8 [cytoplasm] + pmet_r_2158 [endoplasmic reticulum membrane] => CO2 [endoplasmic reticulum membrane] + CoA [endoplasmic reticulum membrane] + 3-oxodocosanoyl-CoA [endoplasmic reticulum membrane]. elongase II or III (3-oxodocosanoyl-CoA) (No2), encoded by C5DFA8_LACTC.
- H2O [endoplasmic reticulum membrane] + trans-icos-2-enoyl-CoA [endoplasmic reticulum membrane] + 1.382e-10 prot_C5DG93 [cytoplasm] => 3-hydroxyicosanoyl-CoA [endoplasmic reticulum membrane]. B-hydroxyacyl-CoA dehydratase (trans-icos-2-enoyl-CoA) (reversible) (No1), encoded by C5DG93_LACTC.
- pmet_r_2157 [endoplasmic reticulum membrane] + 3.8052e-05 prot_C5DFA8 [cytoplasm] => CO2 [endoplasmic reticulum membrane] + CoA [endoplasmic reticulum membrane] + 3-oxoicosanoyl-CoA [endoplasmic reticulum membrane]. elongase II or III (3-oxoicosanoyl-CoA) (No2), encoded by C5DFA8_LACTC.
- H+ [endoplasmic reticulum membrane] + stearoyl-CoA [endoplasmic reticulum membrane] + oxygen [endoplasmic reticulum membrane] + NADH [endoplasmic reticulum membrane] + 0.00079365 prot_C5E2Q2 [cytoplasm] => 2 H2O [endoplasmic reticulum membrane] + NAD [endoplasmic reticulum membrane] + oleoyl-CoA [endoplasmic reticulum membrane]. stearoyl-CoA desaturase (n-C18:0CoA -> n-C18:1CoA), ER membrane (No1), encoded by C5E2Q2_LACTC.
- H2O [endoplasmic reticulum membrane] + trans-octadec-2-enoyl-CoA [endoplasmic reticulum membrane] + 1.382e-10 prot_C5DG93 [cytoplasm] => 3-hydroxyoctadecanoyl-CoA [endoplasmic reticulum membrane]. B-hydroxyacyl-CoA dehydratase (trans-octadec-2-enoyl-CoA) (reversible) (No1), encoded by C5DG93_LACTC.
- H+ [endoplasmic reticulum membrane] + palmitoyl-CoA [endoplasmic reticulum membrane] + oxygen [endoplasmic reticulum membrane] + NADH [endoplasmic reticulum membrane] + 0.00055556 prot_C5E2Q2 [cytoplasm] => 2 H2O [endoplasmic reticulum membrane] + palmitoleoyl-CoA(4-) [endoplasmic reticulum membrane] + NAD [endoplasmic reticulum membrane]. palmitoyl-CoA desaturase (n-C16:0CoA -> n-C16:1CoA), ER membrane (No1), encoded by C5E2Q2_LACTC.
- H2O [endoplasmic reticulum membrane] + trans-hexadec-2-enoyl-CoA [endoplasmic reticulum membrane] + 1.382e-10 prot_C5DG93 [cytoplasm] => (S)-3-hydroxypalmitoyl-CoA [endoplasmic reticulum membrane]. B-hydroxyacyl-CoA dehydratase (trans-hexadec-2-enoyl-CoA) (reversible) (No1), encoded by C5DG93_LACTC.

Subsystem: Biosynthesis of unsaturated fatty acids